One subsystem of KBase model GCF_001010805.1, a genome-scale metabolic model of Spongiibacter sp. IMCC21906: 14 reactions and 19 genes.
The model file names no subsystems; reactions are grouped by the subsystem or pathway that their identifiers have in BiGG, VMH, KEGG or MetaCyc, so a group may be only a fragment of its pathway.

1. Succinate-semialdehyde:NADP+ oxidoreductase, EC 1.2.1.16, 1.2.1.79
   H2O + NADP + 4-Oxobutanoate -> NADPH + Succinate + 2 H+  (cytosol)
   Genes: IMCC21906_RS00025

2. L-Aspartic acid:oxygen oxidoreductase (deaminating), EC 1.4.3.16, 1.4.3.2
   H2O + O2 + L-Aspartate -> NH3 + H2O2 + Oxaloacetate  (cytosol)
   Genes: IMCC21906_RS09005

3. L-Aspartate:2-oxoglutarate aminotransferase, EC 2.6.1.1
   2-Oxoglutarate + L-Aspartate <-> L-Glutamate + Oxaloacetate  (cytosol)
   Genes: IMCC21906_RS10790 and IMCC21906_RS04265 and IMCC21906_RS11875

4. L-glutamine:D-fructose-6-phosphate isomerase (deaminating), EC 2.6.1.16
   L-Glutamine + D-fructose-6-phosphate <-> L-Glutamate + D-Glucosamine phosphate  (cytosol)
   Genes: IMCC21906_RS01980 and IMCC21906_RS05060

5. L-Glutamate:NAD+ oxidoreductase (deaminating), EC 1.4.1.2, 1.4.1.3, 1.4.1.4
   H2O + NAD + L-Glutamate <-> NADH + NH3 + 2-Oxoglutarate + H+  (cytosol)
   Genes: IMCC21906_RS05365

6. L-Glutamate:NADP+ oxidoreductase (transaminating), EC 1.4.1.13
   NADP + 2 L-Glutamate <-> NADPH + 2-Oxoglutarate + L-Glutamine + H+  (cytosol)
   Genes: IMCC21906_RS07180 and IMCC21906_RS14055 and IMCC21906_RS08785 and IMCC21906_RS14060

7. L-Glutamine amidohydrolase, EC 3.5.1.2, 3.5.1.38, 6.3.5.4
   H2O + L-Glutamine -> NH3 + L-Glutamate  (cytosol)
   Genes: IMCC21906_RS06385

8. L-Glutamate:ammonia ligase (ADP-forming), EC 6.3.1.2
   ATP + NH3 + L-Glutamate -> ADP + Phosphate + L-Glutamine + H+  (cytosol)
   Genes: IMCC21906_RS02515 or IMCC21906_RS04075

9. L-Alanine:glyoxylate aminotransferase, EC 2.6.1.44
   L-Alanine + Glyoxalate <-> Pyruvate + Glycine  (cytosol)
   Genes: IMCC21906_RS11870

10. L-Alanine:NAD+ oxidoreductase (deaminating), EC 1.4.1.1
   H2O + NAD + L-Alanine <-> NADH + NH3 + Pyruvate + H+  (cytosol)
   Genes: IMCC21906_RS09590

11. Succinate-semialdehyde:NAD+ oxidoreductase, EC 1.2.1.16, 1.2.1.24
   H2O + NAD + 4-Oxobutanoate -> NADH + Succinate + 2 H+  (cytosol)
   Genes: IMCC21906_RS00025

12. L-Citrulline:L-aspartate ligase (AMP-forming), EC 6.3.4.5
   ATP + L-Aspartate + Citrulline <-> PPi + AMP + 2 H+ + L-Argininosuccinate  (cytosol)
   Genes: IMCC21906_RS00055

13. 2-(Nomega-L-arginino)succinate arginine-lyase (fumarate-forming), EC 4.3.2.1
   L-Argininosuccinate <-> L-Arginine + Fumarate  (cytosol)
   Genes: IMCC21906_RS01325

14. L-Aspartate:ammonia ligase (AMP-forming), EC 6.3.1.1, 6.3.5.4
   ATP + NH3 + L-Aspartate -> PPi + AMP + 2 H+ + L-Asparagine  (cytosol)

Subsystem: Alanine, aspartate and glutamate metabolism